Organism: Asparagus officinalis
Source: MapMan bin assignment (PLAZA 5.0)

Genes assigned to this bin (2):
- evm.TU.AsparagusV1_08.66.V1.1
- evm.TU.AsparagusV1_10.266.V1.1

MapMan bin: Phytohormone action > cytokinin > transport > cytokinin transporter (ABCG14)
Identifier: 11.4.4.1
Parent bin: Phytohormone action > cytokinin > transport
